Organism: Thermomicrobium roseum DSM 5159. Proteins placed by automatic annotation (unreviewed entries).

Sub-pathway: chorismate from D-erythrose 4-phosphate and phosphoenolpyruvate
Step 2 of 7: 3-dehydroquinate synthase (EC 4.2.3.4); shikimate kinase (EC 2.7.1.71). Genes: aroK (trd_0920, B9KZS6)
  7-phospho-2-dehydro-3-deoxy-D-arabino-heptonate = 3-dehydroquinate + phosphate [RHEA:21968]
  shikimate + ATP = 3-phosphoshikimate + ADP + H(+) [RHEA:13121]
Step 3 of 7: 3-dehydroquinate dehydratase (EC 4.2.1.10). Genes: aroQ (trd_1696, B9L0Y6)
  3-dehydroquinate = 3-dehydroshikimate + H2O [RHEA:21096]
Step 4 of 7: shikimate dehydrogenase (NADP(+)) (EC 1.1.1.25). Genes: aroE (trd_A0871, B9L507)
  shikimate + NADP(+) = 3-dehydroshikimate + NADPH + H(+) [RHEA:17737]
Step 6 of 7: 3-phosphoshikimate 1-carboxyvinyltransferase (EC 2.5.1.19). Genes: aroA (trd_0235, B9KXP8)
  3-phosphoshikimate + phosphoenolpyruvate = 5-O-(1-carboxyvinyl)-3-phosphoshikimate + phosphate [RHEA:21256]
Step 7 of 7: chorismate synthase (EC 4.2.3.5). Genes: aroC (trd_0234, B9KXP7)
  5-O-(1-carboxyvinyl)-3-phosphoshikimate = chorismate + phosphate [RHEA:21020]

Pathway: chorismate biosynthesis (metabolic intermediate biosynthesis) in Thermomicrobium roseum DSM 5159.
